Organism: Macaca mulatta
Source: TargetScanHuman 8.0
Method: default predictions from seed matches in 3' UTRs; a lower score predicts stronger repression; sites lie in this species' sequence aligned to the human 3' UTR, and genes are matched by the human symbol

Cumulative weighted context++ score -0.4 or lower (10):
KCNMB2, TMEFF2, COMMD8, NLK, ARL1, C1orf52, EIF1, LMO3, CHODL, HMGCS1

Score from -0.4 to -0.2 (60):
- KIAA1598
- TGFA (transforming growth factor alpha)
- ARL5A (ADP ribosylation factor like GTPase 5A)
- POU4F2 (POU class 4 homeobox 2)
- FAM135A (family with sequence similarity 135 member A)
- PLEKHA5 (pleckstrin homology domain containing A5)
- LCA5 (lebercilin LCA5)
- NFYB (nuclear transcription factor Y subunit beta)
- GCLM (glutamate-cysteine ligase modifier subunit)
- RNF11 (ring finger protein 11)
- UBE2Q1 (ubiquitin conjugating enzyme E2 Q1)
- GAD1 (glutamate decarboxylase 1)
- SLAIN1 (SLAIN motif family member 1)
- FBXO3 (F-box protein 3)
- YAF2 (YY1 associated factor 2)
- VSNL1 (visinin like 1)
- PUM1 (pumilio RNA binding family member 1)
- TBC1D19 (TBC1 domain family member 19)
- AFTPH (aftiphilin)
- APP (amyloid beta precursor protein)
- UBE2K (ubiquitin conjugating enzyme E2 K)
- CPE (carboxypeptidase E)
- MAB21L1 (mab-21 like 1)
- G3BP2 (G3BP stress granule assembly factor 2)
- GCLC (glutamate-cysteine ligase catalytic subunit)
- CYTH3 (cytohesin 3)
- TNFSF11 (TNF superfamily member 11)
- PCBP1 (poly(rC) binding protein 1)
- SGK1 (serum/glucocorticoid regulated kinase 1)
- SLC25A12 (solute carrier family 25 member 12)
- BRINP1 (BMP/retinoic acid inducible neural specific 1)
- PCDH8 (protocadherin 8)
- ZFP69B (ZFP69 zinc finger protein B)
- BTBD3 (BTB domain containing 3)
- RCAN1 (regulator of calcineurin 1)
- ADIPOR1 (adiponectin receptor 1)
- CMTM8 (CKLF like MARVEL transmembrane domain containing 8)
- RBM5 (RNA binding motif protein 5)
- PBX3 (PBX homeobox 3)
- ENOX1 (ecto-NOX disulfide-thiol exchanger 1)
- FHL5 (four and a half LIM domains 5)
- GABRP (gamma-aminobutyric acid type A receptor subunit pi)
- SYDE2 (synapse defective Rho GTPase homolog 2)
- SLC30A7 (solute carrier family 30 member 7)
- PI4K2A (phosphatidylinositol 4-kinase type 2 alpha)
- PDE4B (phosphodiesterase 4B)
- BRI3 (brain protein I3)
- SUMO1 (small ubiquitin like modifier 1)
- UBAP2 (ubiquitin associated protein 2)
- MSANTD3 (Myb/SANT DNA binding domain containing 3)
- LMO7 (LIM domain 7)
- NIPBL (NIPBL cohesin loading factor)
- CDKN1B (cyclin dependent kinase inhibitor 1B)
- LSM14B (LSM family member 14B)
- CRLS1 (cardiolipin synthase 1)
- GGNBP2 (gametogenetin binding protein 2)
- ZFPM2 (zinc finger protein, FOG family member 2)
- VAPB (VAMP associated protein B and C)
- ULK2 (unc-51 like autophagy activating kinase 2)
- DUSP22 (dual specificity phosphatase 22)

Score weaker than -0.2, or not scored (389):
NFKBID, PALM2AKAP2, ASB7, FOXP2, KCNQ3, MAP7, KMT2E, CLVS2, MITF, PJA2, EFCAB14, MAP3K3, GMCL1, PSME3, LCOR, UBQLN2, EDN2, EML5, PPP1CB, AC026703.1, METAP2, GREM1, RNF152, CRACD, NDST1,
SMURF1, NR4A2, KLHL3, ADGRL3, MTCH2, ENPP6, CDC42BPB, UBE2F, PARP8, RALGPS1, TMEM33, KCTD16, CAND1, TM2D3, ADAM10, JPH3, NPPC, POLI, EDEM1, CPEB3, ATP1B1, HP1BP3, SLC16A10, HACD1, CDK14,
CSRNP3, DNAAF9, TRERF1, FUBP1, THSD7A, SEC63, KPNA4, STRN, TMEM65, ZCCHC14, SUCO, GALNT1, ZC3H7B, ETV3, TGFB2, NPR3, GRAMD1B, ZNF24, PRICKLE1, PXDC1, PHF8, RAP1GDS1, CDC50A, SPRY3, CPEB4,
VIL1, DCTN4, ARF6, SLITRK3, PPP4R2, CUL4A, SREK1IP1, ZZZ3, BPTF, TEAD3, KCTD3, SLC7A14, HIC2, JAKMIP2, FUT9, NFIX, CSMD1, CNTNAP5, MOB1B, SCYL2, AKAP11, AZIN1, GABBR2, ALS2, EIF4E,
C17orf75, SNX27, BAZ2A, FAM199X, RPP14, PLPP3, CHRM2, RHEB, ONECUT2, GATAD2B, RNF2, MCMBP, MTMR2, ING5, MKLN1, CACNA1G, FZD5, BLTP3B, PSPC1, ZFHX3, VSTM4, SP9, NRG2, TBX20, UBE2B,
KCMF1, KCNK10, AAK1, KIAA1432, ZNF280C, BMP3, CBFA2T2, HSPA13, CABP7, TSC22D2, RELCH, RAB3GAP2, GCA, USP15, CLSTN3, RIPK4, PRPF40A, ERBB4, CLLU1, DOCK4, PDE4D, PALS2, ARHGEF11, GREM2, SMNDC1,
DNMT3A, PHLPP2, FBRSL1, SOCS5, ARID1B, MYT1L, MAP4K4, HNRNPK, NFIA, SH2B3, ENTREP2, MAP4K5, CERS5, RAB5B, PPARGC1B, PCDH17, GDF6, NRK, ELAVL2, MSL3, RAP1GAP2, CBX5, CLYBL, CNBP, IGF1,
IRF2BPL, RUNX1T1, NOL4, PCNP, GLCE, CCNK, INSYN2B, SP8, LRRTM3, GOLIM4, RORA, AGO1, BNC2, SKI, FMR1, USP6NL, ESRRA, FAM168B, GPBP1, MAP3K2, GNAQ, DR1, E2F3, CCND2, ZBTB20,
TBC1D4, CDCA2, MANSC1, SMCHD1, ELF1, GPSM2, PTGR3, PHLDA1, TET2, LRRC4, RCN2, AC007405.2, EEA1, HK2, HDX, IFRD1, GRSF1, AGO2, TRPS1, SETBP1, SLC22A23, MXD1, GLIS3, RAB2A, CAPS,
ZNF365, RSBN1L, TMEM106B, ZFP91, GRM7, VAPA, PNISR, NASP, DIP2C, ATXN3, CUL2, PACS2, OSBPL8, CHUK, DAGLA, SLC44A1, NCAN, SALL3, PHF12, CREBL2, CASQ1, ENAH, TSPAN3, EEIG2, C11orf30,
PLPPR5, MCTP1, UBA2, NUP62CL, KCNJ6, ZNF706, GNE, IKZF2, MACC1, DCX, ACVR2B, BCL2, ROCK1, SORCS1, LIPG, PIP5K1A, MEGF9, SPTBN1, ST7L, PRDM4, CHMP5, KRAS, DSTYK, ZNF395, XYLT1,
FOCAD, BEND4, ARX, ROCK2, HDIP1, SBNO1, PCBP2, C6orf89, FAM204A, SMAD2, HMGCR, ARNT2, MIDEAS, PPTC7, KLF3, MAML3, SMC3, SRGAP1, SMAD5, TM9SF3, FOXB1, ESCO1, TRAPPC10, BZW1, ZBTB16,
DKK2, REEP5, PRKD3, RFX3, ZC3H12B, NSL1, EED, RASAL2, RNF149, MAPK1IP1L, KDM3A, SPPL3, AUTS2, STOX2, FBXO30, HSDL2, WIPF3, ATP13A3, DNAJC6, FLRT3, SMAD3, RSBN1, VPS36, OTUD5, ZMYM2,
ADNP, NEK6, UNC80, TP73, HSPA4, EMC4, CGGBP1, CTDSPL2, PLD5, HIPK3, EFNA3, CDH11, RNF214, PAPPA2, LRP12, CLPTM1L, MBD5, CACNA1C, EDA, WEE1, NFATC2, FNIP1, ZNF207, SEMA7A, KCND3,
PAWR, PSMC6, RPS6KA3, NRP2, ZNF148, AZI2, CDC27, KLF11, RBM27, DGKH, CDH6, SERTAD4, ADIPOR2, KIF26B, PTPRF, ZNF469, ANKRD28, TNKS2, SEZ6, LDLRAD4, ARHGAP44, SGTB, GPCPD1, TMEM242, CCNYL1,
GAS2L3, ATP11A, KCTD12, MFSD2A, MEX3A, WT1, TIMP3, EGR3, PPFIBP1, KCNB1, DDN, SIKE1, STRN3, DAB2IP

microRNA family: miR-323a-3p (seed ACAUUAC)
Members: mml-miR-323a-3p CACAUUACACGGUCGACCUCU
